L-proline biosynthesis in Serratia odorifera DSM 4582

Class: Amino-acid biosynthesis. Proteins placed by automatic annotation (unreviewed entries).

Sub-pathway: L-glutamate 5-semialdehyde from L-glutamate
Step 1 of 2: glutamate 5-kinase (EC 2.7.2.11). Genes: proB (HMPREF0758_0317, D4DWL7)
  L-glutamate + ATP = L-glutamyl 5-phosphate + ADP [RHEA:14877]
Step 2 of 2: glutamate-5-semialdehyde dehydrogenase (EC 1.2.1.41). Genes: proA (HMPREF0758_0316, D4DWL6)
  L-glutamate 5-semialdehyde + phosphate + NADP(+) = L-glutamyl 5-phosphate + NADPH + H(+) [RHEA:19541]

Sub-pathway: L-proline from L-glutamate 5-semialdehyde
Step 1 of 1: pyrroline-5-carboxylate reductase (EC 1.5.1.2). Genes: proC (HMPREF0758_2115, D4E1R5)
  L-proline + NAD(+) = (S)-1-pyrroline-5-carboxylate + NADH + 2 H(+) [RHEA:14105]
  L-proline + NADP(+) = (S)-1-pyrroline-5-carboxylate + NADPH + 2 H(+) [RHEA:14109]
